External stimuli response > light > UV-A/blue light > zeitlupe-mediated photoperception > GIGANTEA regulator protein
Arabidopsis thaliana, MapMan bin assignment (Mercator4 X4, Ensembl Plants 39)

Identifier: 26.1.2.3.2
Parent bin: External stimuli response > light > UV-A/blue light > zeitlupe-mediated photoperception

Genes assigned to this bin (1):
- GI (gigantea protein (GI))
